Organism: Hydrogenothermus marinus. Proteins placed by automatic annotation (unreviewed entries).

Member: phosphatidylglycerol--prolipoprotein diacylglyceryl transferase (EC 2.5.1.145). Genes: lgt (CLV39_0249, A0A3M0BMY5)
  L-cysteinyl-[prolipoprotein] + a 1,2-diacyl-sn-glycero-3-phospho-(1'-sn-glycerol) = an S-1,2-diacyl-sn-glyceryl-L-cysteinyl-[prolipoprotein] + sn-glycerol 1-phosphate + H(+) [RHEA:56712]

Pathway: lipoprotein biosynthesis (diacylglyceryl transfer) (protein modification) in Hydrogenothermus marinus.
